Lysine biosynthesis in unclassified Sutterella (metagenomic species pangenome msp_1419)
Subsystem of Gut microbiome atlas model msp_1419, a genome-scale metabolic model of unclassified Sutterella (metagenomic species pangenome msp_1419). It holds 10 reactions.
The model file names no subsystems; reactions are grouped by the subsystem or pathway that their identifiers have in BiGG, VMH, KEGG or MetaCyc, so a group may be only a fragment of its pathway.

1. L-2-Aminoadipate:2-oxoglutarate aminotransferase, EC 2.6.1.39
   2-Oxoglutarate + L-2-Aminoadipate <=> L-Glutamate + 2-Oxoadipate  (cytosol)

2. Acetyl-L,L-diaminopimelate aminotransferase, EC 2.6.1.-
   2-Oxoglutarate + N-acetyl-LL-2,6-diaminopimelate <=> L-Glutamate + L-2-Acetamido-6-oxopimelate  (cytosol)

3. N-Succinyl-L-2,6-diaminoheptanedioate:2-ocoglytarate, EC 2.6.1.17
   2-Oxoglutarate + N-Succinyl-L-2,6-diaminopimelate <=> L-Glutamate + N-Succinyl-L-2-amino-6-oxopimelate  (cytosol)

4. Acetyl-CoA:L-2,3,4,5-tetrahydrodipicolinate N2-acetyltransferase, EC 2.3.1.89
   H2O + Acetyl-CoA + tetrahydrodipicolinate <=> CoA + L-2-Acetamido-6-oxopimelate  (cytosol)

5. N6-Acetyl-LL-2,6-diaminoheptanedioate amidohydrolase, EC 3.5.1.47
   H2O + N-acetyl-LL-2,6-diaminopimelate => Acetate + LL-2,6-Diaminopimelate  (cytosol)

6. LL-2,6-Diaminoheptanedioate 2-epimerase, EC 5.1.1.7
   LL-2,6-Diaminopimelate <=> meso-2,6-Diaminopimelate  (cytosol)

7. meso-2,6-Diaminoheptanedioate carboxy-lyase, EC 4.1.1.20
   H+ + meso-2,6-Diaminopimelate => CO2 + L-Lysine  (cytosol)

8. UDP-N-acetylmuramoyl-L-alanyl-D-glutamate:meso-2,6-, EC 6.3.2.13
   ATP + meso-2,6-Diaminopimelate + UDP-N-acetylmuramoyl-L-alanyl-D-glutamate => ADP + Phosphate + H+ + UDP-N-acetylmuramoyl-L-alanyl-D-gamma-glutamyl-meso-2-6-diaminopimelate  (cytosol)

9. UDP-N-acetylmuramoyl-L-alanyl-D-glutamyl-meso-2,6-, EC 6.3.2.10, 6.3.2.15
   ATP + Ala-Ala + UDP-N-acetylmuramoyl-L-alanyl-D-gamma-glutamyl-meso-2-6-diaminopimelate => ADP + Phosphate + H+ + UDP-N-acetylmuramoyl-L-alanyl-D-glutamyl-6-carboxy-L-lysyl-D-alanyl- D-alanine  (cytosol)

10. 2,3,4,5-Tetrahydrodipicolinate:NADP+ oxidoreductase, EC 1.3.1.26
   NADP + tetrahydrodipicolinate <=> NADPH + H+ + Dihydrodipicolinate  (cytosol)